A KEGG organism pathway
Organism: Danio rerio (zebrafish) (Eukaryotes > Animals > Fishes > Cypriniformes)
Projected from a reference pathway through KEGG orthologs, so not all of it need apply to this organism.

[Interactions and regulation]
  cldn10b group (cldn10b, cldn20, cldn31, cldn10a, cldn5a, cldn7a, cldn15lb, cldn11a, cldnk, cldn8.1, cldn5b, cldn19, cldn29, cldn8.2, cldn2, cldn23.2, cldn34a, cldni, cldn35, cldn15a, cldn7b, cldn15b, cldn30, cldn26, cldn28, cldna, cldnb, cldn3d, cldnd, cldne, cldnf, cldng, cldn3c, cldnj, cldn1, cldn15la, cldn11b, cldn12, LOC100333734, LOC100333863, LOC101886267, LOC137496741) binds cldn10b group.
  oclna group (oclna, oclnb, ocln1, si:ch73-61d6.3) binds oclna group.
  f11r.2/f11r.1 binds f11r.2/f11r.1 and the complex of itgb2 + zmp:0000001082.
  nectin3b/nectin3a/si:ch211-222f23.6 binds nectin1a/nectin1b.
  103908881 [CD80] activates si:dkey-1h24.6 and cd28.
  vsir activates igsf11.
  mhc1zba activates cd8b/cd8a.
  f11r.2/f11r.1 binds jam2a/jam2b and jam3b/jam3a.
  jam3b/jam3a binds jam2a/jam2b and jam3b/jam3a.
  jam2a/jam2b binds jam2a/jam2b and jam3b/jam3a.
  esamb/esama binds esamb/esama.
  cdh5 binds cdh5.
  jam3b/jam3a binds the complex of itgb2 + itgam.1/LOC141376742.
  cdh2 activates cdh2.
  l1cama binds ncam2b group (ncam2b, ncam1b, ncam1a, ncam2a) and l1cama.
  ncam2b group binds ncam2b group.
  cadm1b/cadm1a binds cadm1b/cadm1a.
  negr1 binds negr1.
  nfasca/nfascb binds the complex of cntnap1 + cntn1a/cntn1b.
  cntn2 binds the complex of cntnap2a/cntnap2b + cntn2.
  nectin1a/nectin1b activates nectin1a/nectin1b.
  cdh1/cdh31 activates cdh1/cdh31.
  mhc2dhb group (mhc2dhb, mhc2dcb, mhc2dga, mhc2dgb, mhc2daa, mhc2d8.46a, mhc2d8.35a1) activates cd4-1.
  cd40 binds cd40lg.
  pvrl2l/si:ch73-22o12.1 activates cd226.
  pecam1b/pecam1a binds pecam1b/pecam1a.
  cd99l2/cd99 binds cd99l2/cd99.
  The complex of itga9 + itgb1a/itgb1b activates vcam1b.
  vcam1b binds the complex of itgb7 + itga4.
  jam2a/jam2b binds the complex of itgb1a/itgb1b + itga4.
  The complex of itgb1a/itgb1b + itga4 activates vcam1b.
  lrrc4ca/lrrc4cb activates ntng1b/ntng1a.
  lrrc4bb/lrrc4ba activates ptprfa/ptprfb.
  mpz binds mpz.
  mag binds mag.
  cdh1/cdh31 binds cdh1/cdh31.
  cdh2 binds cdh2.
  cd40lg activates cd40.
  si:dkey-1h24.6 activates 103908881 [CD80].
  jam3b/jam3a binds the complex of itgb2 + itgam.1/LOC141376742.
  nrxn2a group (nrxn2a, nrxn2b, nrxn3a, nrxn1a, nrxn3b) activates nlgn2b group (nlgn2b, nlgn1, nlgn4xb, nlgn2a, nlgn4xa, nlgn3a, nlgn3b).
  ptprsb/ptprsa binds slitrk5b group (slitrk5b, slitrk5, slitrk6, slitrk1, slitrk2).
  ptprda binds slitrk3a/slitrk3b.
  pvrl2l/si:ch73-22o12.1 binds nectin3b/nectin3a/si:ch211-222f23.6.
  The complex of itgb2 + zmp:0000001082 activates cd226.
  pecam1b/pecam1a activates pecam1b/pecam1a.
  cntn1a/cntn1b activates nrcamb/nrcama.
  ncam2b group activates ncam2b group.
  cadm3 binds cadm3.
  si:ch1073-391i24.1 binds si:ch1073-391i24.1.
  nfasca/nfascb binds the complex of cntnap1 + cntn1a/cntn1b.
  ptprc binds 101883960 [CD22]/si:dkey-24p1.1.
  l1cama activates l1cama.
  cntn2 binds cntn2 and l1cama.
  cntn2 binds the complex of cntnap2a/cntnap2b + cntn2.
  cdh15 binds cdh15.

[Genes]
  si:ch73-61d6.3 (100001136): occludin [K06088]
  nlgn2b (100002407): neuroligin [K07378]
  nlgn1 (100002610): neuroligin [K07378]
  cldn10b (100004456): claudin [K06087]
  igsf11 (100004469): immunoglobulin superfamily, member 11 [K06791]
  jam2a (100005261): junctional adhesion molecule 2 [K06735]
  jam2b (100005301): junctional adhesion molecule 2 [K06735]
  f11r.2 (100005566): junctional adhesion molecule 1 [K06089]
  cd8b (100006534): T-cell surface glycoprotein CD8 beta chain [K06459]
  nectin1a (100136836): poliovirus receptor-related protein 1 [K06081]
  itga8 (100141346): integrin alpha-8 [K06584]
  nfasca (100141490): neurofascin [K06757]
  si:ch211-222f23.6 (100141493): poliovirus receptor-related protein 3 [K06592]
  nlgn4xb (100147967): neuroligin [K07378]
  itgav (100151255): integrin alpha-V precursor [K06487]
  si:dkey-1h24.6 (100151365): CD28 antigen [K06470]
  cd40 (100270764): tumor necrosis factor receptor superfamily member 5 precursor [K03160]
  si:dkey-11f4.20 (100322456): T-cell surface glycoprotein CD2 [K06449]
  cldn20 (100330246): claudin [K06087]
  ptprda (100330629): receptor-type tyrosine-protein phosphatase delta [K06777; EC 3.1.3.48]
  slitrk5b (100331252): SLIT and NTRK-like protein 5 [K25836]
  itga4 (100331333): integrin alpha-4 isoform X1 [K06483]
  neo1b (100332721): neogenin isoform X1 [K06766]
  si:ch211-286o17.1 (100332904): CD34 antigen [K06474]
  pecam1b (100333180): platelet/endothelial cell adhesion molecule [K06471]
  100333244
  LOC100333734 (100333734): claudin [K06087]
  LOC100333863 (100333863): claudin [K06087]
  slitrk3a (100334261): SLIT and NTRK-like protein 3 [K25834]
  si:ch1073-391i24.1 (100334269): receptor-type tyrosine-protein phosphatase mu [K05693; EC 3.1.3.48]
  cldn31 (100334365): claudin [K06087]
  ptprsb (100526672): receptor-type tyrosine-protein phosphatase S [K06778; EC 3.1.3.48]
  lrrc4bb (100535350): netrin-G3 ligand [K16360]
  vtcn1 (100537676): immune costimulatory protein B7-H4 [K06747]
  itgam.1 (101882585): integrin alpha-M isoform X1 [K06461]
  slitrk5 (101882841): SLIT and NTRK-like protein 5 [K25836]
  cd2 (101884448): T-cell surface glycoprotein CD2 [K06449]
  LOC101886267 (101886267): claudin [K06087]
  cd28 (101886406): cytotoxic T-lymphocyte-associated protein 4 [K06538]
  103908881: CD80 antigen [K05412]
  mhc2dhb (103911540): uncharacterized protein LOC103911540 precursor [K06752]
  mpz (114417): myelin protein zero [K06770]
  cdh1 (114424): cadherin 1, type 1, E-cadherin [K05689]
  ncam2b (114441): neural cell adhesion molecule [K06491]
  ncam1b (114442): neural cell adhesion molecule [K06491]
  slitrk3b (137488017): SLIT and NTRK-like protein 3 [K25834]
  LOC137496741 (137496741): claudin [K06087]
  ptprfa (140819): protein tyrosine phosphatase receptor type Fa precursor [K05695; EC 3.1.3.48]
  ptprsa (140820): receptor-type tyrosine-protein phosphatase S [K06778; EC 3.1.3.48]
  LOC141376742 (141376742): integrin alpha M [K06461]
  neo1a (266983): neogenin 1a isoform 2 precursor [K06766]
  282667
  alcama (30194): activated leukocyte cell adhesion molecule [K06547]
  cdh2 (30291): cadherin 2, type 1, N-cadherin [K06736]
  ncam1a (30447): neural cell adhesion molecule [K06491]
  l1cama (30634): L1 cell adhesion molecule [K06550]
  cntn2 (30726): contactin 2 [K06760]
  mhc2dcb (30763): major histocompatibility complex class II DCB precursor [K06752]
  cd99l2 (323266): CD99 antigen [K06520]
  f11r.1 (323696): junctional adhesion molecule 1 [K06089]
  slitrk6 (324096): SLIT and NTRK-like protein 6 [K25837]
  sdc3 (337077): syndecan 3 [K16337]
  cntn1a (353150): contactin 1 [K06759]
  mhc2dga (368614): uncharacterized protein LOC368614 precursor [K06752]
  mhc2dgb (368615): major histocompatibility complex class II DGB precursor [K06752]
  cldn10a (368619): claudin [K06087]
  mhc2daa (368878): major histocompatibility complex class II DAA precursor [K06752]
  nrcamb (393466): neuronal cell adhesion molecule [K06756]
  itga9 (394012): integrin alpha-9 [K06585]
  oclna (405757): occludin [K06088]
  cldn5a (406559): claudin [K06087]
  cldn7a (436612): claudin [K06087]
  cldn15lb (436719): claudin [K06087]
  cldn11a (436897): claudin [K06087]
  cldnk (445070): claudin [K06087]
  cldn8.1 (445278): claudin [K06087]
  negr1 (445374): neuronal growth regulator 1 [K06775]
  cdh5 (445471): cadherin 5, type 2, VE-cadherin [K06533]
  cldn5b (450023): claudin [K06087]
  mag (474346): myelin associated glycoprotein [K06771]
  oclnb (494075): occludin [K06088]
  itga6a (503893): integrin alpha-6 isoform X1 [K06485]
  itga6b (541320): integrin alpha-6b precursor [K06485]
  cntn1b (541474): contactin 1 [K06759]
  nectin3b (541491): poliovirus receptor-related protein 3 [K06592]
  cldn19 (550431): claudin [K06087]
  cldn29 (550468): claudin [K06087]
  cldn8.2 (550497): claudin [K06087]
  vsig8a (550503): coxsackievirus and adenovirus receptor [K06788]
  lrrc4ca (553785): netrin-G1 ligand [K07523]
  itga6l (555254): integrin alpha-6 isoform X1 [K06485]
  nlgn2a (556158): neuroligin [K07378]
  nrcama (556537): neuronal cell adhesion molecule [K06756]
  si:dkey-24p1.1 (556718): CD22 antigen [K06467]
  itgb1a (556734): integrin beta-1a isoform X1 [K05719]
  lrrc4ba (556747): netrin-G3 ligand [K16360]
  itgb8 (556752): integrin beta-8 isoform X1 [K06591]
  nectin1b (557665): poliovirus receptor-related 1b [K06081]
  itgb2 (557797): integrin beta-2 [K06464]
  zmp:0000001082 (557935): integrin alpha-D isoform 1 precursor [K05718]
  558123
  nrxn2a (558326): neurexin [K07377]
  slitrk1 (558743): SLIT and NTRK-like protein 1 [K25832]
  ptprc (559154): receptor-type tyrosine-protein phosphatase C [K06478; EC 3.1.3.48]
  cntnap2a (559157): contactin associated protein-like 2 [K07380]
  ntng1b (559501): netrin-G1 [K07522]
  nfascb (559590): neurofascin [K06757]
  cd99 (559896): CD99 antigen [K06520]
  nrxn2b (560420): neurexin [K07377]
  si:ch73-22o12.1 (560816): poliovirus receptor-related protein 2-like; K06531 poliovirus receptor-related protein 2 [K06531]
  pvrl2l (560933): poliovirus receptor-related protein 2 [K06531]
  nlgn4xa (561122): neuroligin [K07378]
  vcam1b (561971): vascular cell adhesion molecule 1 [K06527]
  cadm1b (562183): cell adhesion molecule 1 [K06781]
  cldn2 (562525): claudin [K06087]
  nlgn3a (562702): neuroligin [K07378]
  esamb (562934): endothelial cell adhesion molecule [K06787]
  ocln1 (563016): occludin [K06088]
  cntnap2b (563345): contactin associated protein-like 2 [K07380]
  nrxn3a (563598): neurexin [K07377]
  vsig8b (564423): coxsackievirus and adenovirus receptor [K06788]
  lrrc4cb (564462): netrin-G1 ligand [K07523]
  lrrc4.1 (565021): netrin-G2 ligand [K16351]
  nrxn1a (565531): neurexin [K07377]
  cdh15 (565617): cadherin 15, M-cadherin [K06809]
  cntnap1 (566220): contactin associated protein 1 [K07379]
  lrrc4.2 (566572): netrin-G2 ligand [K16351]
  nlgn3b (567415): neuroligin [K07378]
  cdh31 (567602): cadherin 1, type 1, E-cadherin [K05689]
  cldn23.2 (567620): claudin [K06087]
  sdc4 (568593): syndecan 4 [K16338]
  cldn34a (568833): claudin [K06087]
  ntng1a (569075): netrin-G1 [K07522]
  cldni (569084): claudin [K06087]
  jam3b (569217): junctional adhesion molecule 3 [K06785]
  pecam1a (569386): platelet/endothelial cell adhesion molecule [K06471]
  cadm1a (569931): cell adhesion molecule 1 [K06781]
  itgb1b (570216): integrin beta-1b precursor [K05719]
  nrxn3b (570698): neurexin [K07377]
  vsir (570830): V-type immunoglobulin domain-containing suppressor of T-cell activation [K23268]
  cldn35 (570842): claudin [K06087]
  mhc2d8.46a (571282): H-2 class II histocompatibility antigen, A-U alpha chain [K06752]
  cldn15a (573644): claudin [K06087]
  cldn7b (60635): claudin [K06087]
  cd8a (677754): T-cell surface glycoprotein CD8 alpha chain [K06458]
  cldn15b (678556): claudin [K06087]
  cldn30 (678612): claudin [K06087]
  cadm3 (692273): cell adhesion molecule 3 [K06780]
  ncam2a (767777): neural cell adhesion molecule [K06491]
  cd276 (791140): immune costimulatory protein B7-H3 [K06746]
  cd226 (791164): CD226 antigen [K06567]
  mhc1zba (791453): major histocompatibility complex class I ZBA precursor [K06751]
  cxadr (791793): coxsackievirus and adenovirus receptor [K06788]
  glg1a (792865): Golgi apparatus protein 1 [K06816]
  cldn26 (793143): claudin [K06087]
  nectin3a (793240): poliovirus receptor-related protein 3 [K06592]
  cd40lg (793819): CD40 ligand [K03161]
  slitrk2 (794165): SLIT and NTRK-like protein 2 [K25833]
  mhc2d8.35a1 (795595): H-2 class II histocompatibility antigen, A-Q alpha chain [K06752]
  cldn28 (796314): claudin [K06087]
  selp (796481): selectin, platelet [K06496]
  itgb7 (797491): integrin beta-7 isoform X1 [K06590]
  jam3a (797651): junctional adhesion molecule 3 [K06785]
  si:dkey-71p21.13 (799376): immune costimulatory protein B7-H3 [K06746]
  esama (799432): endothelial cell adhesion molecule [K06787]
  zgc:172120 (799440): immune costimulatory protein B7-H3 [K06746]
  ptprfb (799867): receptor-type tyrosine-protein phosphatase F precursor [K05695; EC 3.1.3.48]
  cd4-1 (799982): CD4-1 molecule precursor [K06454]
  cldna (81580): claudin [K06087]
  cldnb (81581): claudin [K06087]
  cldn3d (81582): claudin [K06087]
  cldnd (81583): claudin [K06087]
  cldne (81584): claudin [K06087]
  cldnf (81585): claudin [K06087]
  cldng (81586): claudin [K06087]
  cldn3c (81587): claudin [K06087]
  cldnj (81589): claudin [K06087]
  cldn1 (81590): claudin [K06087]
  cldn15la (81591): claudin [K06087]
  cldn11b (81592): claudin [K06087]
  cldn12 (81593): claudin [K06087]

Name of this pathway: Cell adhesion molecules - Danio rerio (zebrafish)
KEGG pathway dre04514
Class: Environmental Information Processing > Signaling molecules and interaction

Cell adhesion molecules (CAMs) are (glyco)proteins expressed on the cell surface and play a critical role in a wide array of biologic processes that include hemostasis, the immune response, inflammation, embryogenesis, and development of neuronal tissue. There are four main groups: the integrin family, the immunoglobulin superfamily, selectins, and cadherins. Membrane proteins that mediate immune cell–cell interactions fall into different categories, namely those involved in antigen recognition, costimulation and cellular adhesion. Furthermore cell-cell adhesions are important for brain morphology and highly coordinated brain functions such as memory and learning. During early development of the nervous system, neurons elongate their axons towards their targets and establish and maintain synapses through formation of cell-cell adhesions. Cell-cell adhesions also underpin axon-axon contacts and link neurons with supporting schwann cells and oligodendrocytes.
